N(7)-methylguanine-tRNA biosynthesis in Mycoplasma miroungigenitalium

Class: tRNA modification. Proteins placed by automatic annotation (unreviewed entries).

Member: tRNA (guanine(46)-N(7))-methyltransferase (EC 2.1.1.33). Genes: trmB (HLA87_02685, A0A6M4JC77)
  guanosine(46) in tRNA + S-adenosyl-L-methionine = N(7)-methylguanosine(46) in tRNA + S-adenosyl-L-homocysteine [RHEA:42708]
